L-tyrosine biosynthesis in Pectobacterium fontis

Class: Amino-acid biosynthesis. Proteins placed by automatic annotation (unreviewed entries).

Sub-pathway: (4-hydroxyphenyl)pyruvate from prephenate (NAD(+) route)
Step 1 of 1: prephenate dehydrogenase (EC 1.3.1.12); chorismate mutase (EC 5.4.99.5). Genes: tyrA (OI69_12380, A0A7V8IID4)
  prephenate + NAD(+) = 3-(4-hydroxyphenyl)pyruvate + CO2 + NADH [RHEA:13869]
  chorismate = prephenate [RHEA:13897]
